# Protein processing in endoplasmic reticulum - Polaribacter pectinis
KEGG pathway ppec04141
Organism: Polaribacter pectinis (Prokaryotes > Bacteria > Bacteroidota > Polaribacter)
The steps and any description are KEGG's general ones. This genome's genes are matched to them by orthology.
Only part of this genome's gene assignments is listed here.
Class: Genetic Information Processing > Folding, sorting and degradation

Genes
htpG (H9W90_07820): molecular chaperone HtpG [K04079]
